Pathway: Glutathione metabolism - Chitinophaga pollutisoli
KEGG pathway cpol00480
Organism: Chitinophaga pollutisoli (Prokaryotes > Bacteria > Bacteroidota > Chitinophaga)
Derived from the reference map by orthology, which does not show that the pathway is active here.
Only part of this genome's gene assignments is listed here.
Class: Metabolism > Metabolism of other amino acids

[Reactions]
  NADP+ => NADPH. 6-Phospho-D-gluconate + NADP+ <=> D-Ribulose 5-phosphate + CO2 + NADPH + H+ (R01528, EC 1.1.1.44). Catalysed by 6-phosphogluconate dehydrogenase: gndA (WJU16_09345).
  NADP+ => NADPH. beta-D-Glucose 6-phosphate + NADP+ <=> D-Glucono-1,5-lactone 6-phosphate + NADPH + H+ (R02736, EC 1.1.1.363, 1.1.1.49). Catalysed by glucose-6-phosphate 1-dehydrogenase: zwf (WJU16_09340).
